(R)-pantothenate biosynthesis in Modicisalibacter xianhensis

Class: Cofactor biosynthesis. Proteins placed by automatic annotation (unreviewed entries).

Sub-pathway: (R)-pantoate from 3-methyl-2-oxobutanoate
Step 1 of 2: 3-methyl-2-oxobutanoate hydroxymethyltransferase (EC 2.1.2.11). Genes: panB (SAMN04487959_106251, A0A1I3BHS0)
  (6R)-5,10-methylene-5,6,7,8-tetrahydrofolate + 3-methyl-2-oxobutanoate + H2O = 2-dehydropantoate + (6S)-5,6,7,8-tetrahydrofolate [RHEA:11824]
Step 2 of 2: 2-dehydropantoate 2-reductase (EC 1.1.1.169). Genes: SAMN04487959_10284 (A0A1I2YQQ3), SAMN04487959_109162 (A0A1I3CYC6)
  (R)-pantoate + NADP(+) = 2-dehydropantoate + NADPH + H(+) [RHEA:16233]

Sub-pathway: beta-alanine from L-aspartate
Step 1 of 1: aspartate 1-decarboxylase (EC 4.1.1.11). Genes: panD (SAMN04487959_106249, A0A1I3BHL2)
  L-aspartate + H(+) = beta-alanine + CO2 [RHEA:19497]

Sub-pathway: (R)-pantothenate from (R)-pantoate and beta-alanine
Step 1 of 1: pantoate--beta-alanine ligase (AMP-forming) (EC 6.3.2.1). Genes: panC (SAMN04487959_106250, A0A1I3BJ94)
  (R)-pantoate + beta-alanine + ATP = (R)-pantothenate + AMP + diphosphate + H(+) [RHEA:10912]
